Organism: Flavobacterium akiainvivens. Proteins placed by automatic annotation (unreviewed entries).

Sub-pathway: UMP from uridine
Step 1 of 1: uridine/cytidine kinase (EC 2.7.1.48). Genes: AM493_00240 (A0A0M8M6Z1)
  uridine + ATP = UMP + ADP + H(+) [RHEA:16825]
  cytidine + ATP = CMP + ADP + H(+) [RHEA:24674]

Pathway: UMP biosynthesis via salvage pathway (pyrimidine metabolism) in Flavobacterium akiainvivens.
